Organism: Homo sapiens

Components:
1. DIPK1A (Divergent protein kinase domain 1A, UniProt Q5T7M9)
2. DIPK1B (Divergent protein kinase domain 1B, UniProt Q5VUD6)

hu.MAP: huMAP3_04527.1
Evidence: machine learning method evidence used in automatic assertion (ECO:0008004)

Complex: Predicted complex DIPK1A-DIPK1B
Complex Portal accession: CPX-21436